Organism: Arabidopsis thaliana
Source: MapMan bin assignment (Mercator4 X4, Ensembl Plants 39)

Component (1):
- AT1G76170 (2-thiocytidine tRNA biosynthesis protein, TtcA)

MapMan bin: RNA processing > RNA modification > thiolation > CTU1-URM1 pathway > CTU1-CTU2 tRNA thiouridylase complex
Identifier: 16.7.4.1.4
Parent bin: RNA processing > RNA modification > thiolation > CTU1-URM1 pathway
Child terms with annotated genes: RNA processing > RNA modification > thiolation > CTU1-URM1 pathway > CTU1-CTU2 tRNA thiouridylase complex > CTU1 component (1)
